# Amino acid metabolism > amino acid degradation > branched-chain amino acids > branched-chain alpha-keto acid dehydrogenase complex > dihydrolipoamide dehydrogenase component E3

Organism: Zea mays
Source: MapMan bin assignment (MapMan store resource 537)

Genes assigned to this bin (2):
- LOC100501719 (Dihydrolipoyl dehydrogenase)
- LOC103650140 (dihydrolipoyl dehydrogenase 1, mitochondrial)

Identifier: 4.6.7.2.3
Parent bin: Amino acid metabolism > amino acid degradation > branched-chain amino acids > branched-chain alpha-keto acid dehydrogenase complex
